UMP biosynthesis via salvage pathway in Lasiodiplodia theobromae

Class: Pyrimidine metabolism. Proteins placed by automatic annotation (unreviewed entries).

Sub-pathway: UMP from uridine
Step 1 of 1: uridine/cytidine kinase (EC 2.7.1.48). Genes: URK1 (DBV05_g7, A0A5N5DSZ0)
  uridine + ATP = UMP + ADP + H(+) [RHEA:16825]
  cytidine + ATP = CMP + ADP + H(+) [RHEA:24674]
